Hydrogen sulfide biosynthesis in Mycolicibacterium fluoranthenivorans

Class: Sulfur metabolism. Proteins placed by automatic annotation (unreviewed entries).

Sub-pathway: sulfite from sulfate
Step 1 of 3: sulfate adenylyltransferase (EC 2.7.7.4). Genes: cysD (FHU31_005460, A0A7X5ZFQ3)
  sulfate + ATP + H(+) = adenosine 5'-phosphosulfate + diphosphate [RHEA:18133]
Step 1 of 3: sulfate adenylyltransferase (EC 2.7.7.4); adenylyl-sulfate kinase (EC 2.7.1.25). Genes: cysN (FHU31_005459, A0A7X5ZFR0)
  sulfate + ATP + H(+) = adenosine 5'-phosphosulfate + diphosphate [RHEA:18133]
  adenosine 5'-phosphosulfate + ATP = 3'-phosphoadenylyl sulfate + ADP + H(+) [RHEA:24152]
